Organism: Thioalbus denitrificans. Proteins placed by automatic annotation (unreviewed entries).

Sub-pathway: prephenate from chorismate
Step 1 of 1: chorismate mutase (EC 5.4.99.5); prephenate dehydratase (EC 4.2.1.51). Genes: DFQ59_10491 (A0A369CBY6)
  chorismate = prephenate [RHEA:13897]
  prephenate + H(+) = 3-phenylpyruvate + CO2 + H2O [RHEA:21648]

Pathway: prephenate biosynthesis (metabolic intermediate biosynthesis) in Thioalbus denitrificans.
